Organism: Mus musculus

Inferred computationally, by protein orthology, from the curated human pathway; names of forms and residue numbers follow that pathway's proteins.

Steps (the source gives no order):

1. Exocytosis of ficolin-rich granule membrane proteins
Equation: Ficolin-rich granule membrane proteins [ficolin-1-rich granule membrane] => Ficolin-rich granule membrane proteins [plasma membrane]
Where:
  Ficolin-rich granule membrane proteins = any of AP2A2(1-939) (Ap2a2), PTPRN2, GAA, TRPM2, NBEAL2, SLC2A3, FCER1G, Homologues of CLEC4C, COPB1, Atp6ap2, Lamtor1, ADAM8, CLEC4D, Atp6v0c, Tmem179b, PRCP, FPR1, LAMP2, LAMP1, ARL8A, MGAM, ATAD3B (Atad3a), Atp6v0a1, Cr1l, Dsg1a(50-1049), Tbc1d10c, ITGAX, Lilra5(22-597), CD93, Serpinb6 (Serpinb6a), Dync1li1, DSC1, DSP, DIAPH1, DOK3, UBR4, ENPP4, Vps35l, STBD1, Nckap1l, ITGB2, Slc11a1, NFASC, FPR2, TCIRG1, PKP1, Serpinb10, Serpinb12, SIRPA, CD55, LGALS3, RAC1, RHOA, DYNLL1
  Homologues of CLEC4C = any of CLEC4C (Clec4a4), Clec4b2, Clec4b1, Clec4a3, CLEC4C (Clec4n), CLEC4C (Clec4a2)
Evidence (PubMed): 19741154, 23650620

2. Exocytosis of secretory granule membrane proteins
Equation: Secretory granule membrane proteins [secretory granule membrane] => Secretory granule membrane proteins [plasma membrane]
Where:
  Secretory granule membrane proteins = any of AP2A2(1-939) (Ap2a2), SVIP, SLC2A3, FRMPD3, Homologues of CLEC4C, COPB1, ORMDL3, HVCN1, Aldh3b1, Tmem179b, ABCA13, FPR1, FABP5, Dnajc13, B4galt1, ATAD3B (Atad3a), Atp6v0a1, Cr1l, ITGAX, Serpinb6 (Serpinb6a), Dync1li1, DIAPH1, DOK3, Nckap1l, Serpinb10, IGF2R, Lilra5(24-631), Adgre5, CD55, Fcgr4, LGALS3, GPIN-CD14(20-345), P2RX1, Homologues of HLA class I histocompatibility antigen, Cw-7 alpha chain precursor, SIGLEC9 (Siglece), TLR2, TMEM173 (Sting1), C5AR1, Sirpa(30-398), CD44, SELL, TYROBP, CXCR1, CXCR2, Fcgr2 (Fcgr2b), Homologues of class I MHC B7, PECAM1, PTAFR, RAB9B, IQGAP1, IQGAP2, RAC1, RAB10, RAB18, RAB31, RAB24, RAB3A, RAB4B, RAB5B(1-215), RAB6A, RAB7A(1-207), RHOF, RHOG, RHOA, phospho-Ticam2, MME, ANPEP, PTPRC, CD93
  GPIN-CD14(20-345): with N-asparaginyl-glycosylphosphatidylinositolethanolamine at 345
  Homologues of HLA class I histocompatibility antigen, Cw-7 alpha chain precursor = any of H2-Q10(25-366), H2-Q7(25-366)
  Homologues of class I MHC B7 = any of H2-M5(25-362), H2-M11(25-362), H2-M1(25-362), H2-M9(25-362), H2-M10.1(25-362), H2-T3(25-362), H2-M3(25-362), H2-T22(25-362), H2-M2(25-362), H2-M10.6(25-362), H2-M10.3(25-362), H2-M10.5(25-362), H2-M10.4(25-362), H2-M10.2(25-362)
  phospho-Ticam2: with N-myristoylglycine at 2, O-phospho-L-serine at 16
Evidence (PubMed): 8376598, 14613775, 8381838, 23650620

3. Exocytosis of secretory granule lumen proteins
Equation: Secretory granule lumen proteins [secretory granule lumen] => Secretory granule lumen proteins [extracellular region]
Where:
  Secretory granule lumen proteins = any of PFKL, AGL, PSMD7, PSMD6, PSMD3, PSMD2, PSMD14, PSMD13, PSMD12, PSMD11, PSMC2, PSMC3, SRP14, VCP, IDH1, CYFIP1, VCL(2-1134), PDXK, GHDC, NFKB1(1-968), CCT8, GDI2, Arhgap45, IMPDH1, C3 alpha chain, PYCARD, Serpina3n, ACTR1B, ARPC5, APRT, MMTAG2 (2310033P09Rik), A1BG, AMPD3, APAF1, ALOX5(2-674), XRCC6, XRCC5, DDX3X, ATG7, BIN2, CAB39, CSNK2B, CAT, CTSH(116-335), COTL1, COMMD9(1-198), CAND1, PPIA, PPIE, CSTB, Crispld2, CDA, PKM, ALAD, Sh3glb2(1-430), DYNLT1, HUWE1, EEF1A1, EEF2, Homologues of FCN1, ALDOC(2-364), ALDOA, GSN, GMFG, PGM2, GPI (Gpi1), GSTP1, PXLP-PYGL (Pygl), GYG1, HSPA8, Hsp90ab1, Hsp90aa1(2-732), HK3, HMGB1, Homologues of PNP, IMPDH2, PSMB7, MAPK14, MVP, PSMA2, PSMA5, PSMB1, NME2(2-152), PRDX4, DERA, PGAM1, Pafah1b2, EPX, MIF, OSTF1, S100a11, S100A8, S100A9, AHSG, CFD, Serpinb1a, Arhgap9, ROCK1, FGR
  C3 alpha chain: with S-(L-isoglutamyl)-L-cysteine at 1010
  Homologues of FCN1 = any of FCN1 (Fcna), FCN1 (Fcnb)
  PXLP-PYGL (Pygl): with N6-pyridoxal phosphate-L-lysine at 681
  Homologues of PNP = any of PNP, PNP (Pnp2)
Evidence (PubMed): 8376598, 14613775, 8381838, 23650620

4. Exocytosis of ficolin-rich granule lumen proteins
Equation: Ficolin-rich granule lumen proteins [ficolin-1-rich granule lumen] => Ficolin-rich granule lumen proteins [extracellular region]
Where:
  Ficolin-rich granule lumen proteins = any of VCP, SRP14, PSMC3, PSMC2, PSMD11, PSMD12, PSMD13, PSMD14, PSMD2, PSMD3, PSMD6, PSMD7, PDAP1, AGL, PFKL, ASAH1(143-395), YPEL5, MMP9, Hbb-bs, QPCT, VCL(2-1134), IDH1, CANT1, TIMP2, ILF2, KPNB1, JUP, CCT8, GNS, Homologues of MNDA, MAPK1, IMPDH1, GUSB, GLB1, ACLY, ARSB, ACTR2, ACTR10, ACTR1B, ARPC5, APEH, MMTAG2 (2310033P09Rik), A1BG, AMPD3, Plekho2, APAF1, ALOX5(2-674), XRCC6, DDX3X, ATG7, PRG2, BIN2, CAPN1, CAB39, CALML5 (Calm4), CSNK2B, CAT, CTSB(80-333), CTSD(65-412), CTSH(116-335), CTSZ, CTSS, CDK13, COTL1, COMMD3, COMMD9(1-198), CAND1, PPIA, PPIE, CST3, CSTB, Crispld2, CDA, PKM, ALAD, Sh3glb2(1-430), DYNLT1, HUWE1, KCMF1, EEF1A1, EEF2, FTH1, FGL2, Homologues of FCN1, ALDOC(2-364), ALDOA, GSDMD, GSN, GMFG, PGM1, PGM2, GPI (Gpi1), GSTP1, PXLP-PYGL (Pygl), GYG1, Homologues of HSPA1A, HSPA8, Hsp90ab1, Hsp90aa1(2-732), HK3, HMGB1, Homologues of PNP, IMPDH2, LTA4H, PSMB7, MAPK14, MVP, PSMA2, PSMA5, PSMB1, NME2(2-152), PRDX4, DERA, PGAM1, Pafah1b2, Tnfaip6, MIF, OSTF1, Serpina1c, CFD, KRT1
  Homologues of MNDA = any of Mndal, Ifi211, Ifi204, MNDA (Ifi205)
  Homologues of HSPA1A = any of HSPA1A (Hspa1b), HSPA1A
Evidence (PubMed): 19741154, 23650620

5. Exocytosis of specific granule membrane proteins
Equation: Specific granule membrane proteins [specific granule membrane] => Specific granule membrane proteins [plasma membrane]
Where:
  Specific granule membrane proteins = any of AGPAT2, AP1M1, BST1, Aldh3b1, ANO6, ATP8A1, ATP8B4, Ceacam1(35-526), C3AR1, ITGAL, MS4A3, CD47, Cd59b, Tmem30a (Cdc50a), DEGS1, PLD1, Slc44a2, Clec12a, CLEC4D, CLEC5A, OLR1, CYBA, CYBB, CKAP4, PTPRJ, DGAT1, ADAM10, ADAM8, STOM, Slc27a2, SLC2A5, GPR84, GPR97 (Adgrg3), HMOX2, HVCN1, ITGAM, MOSPD2, ORMDL3, LAIR1, STK10, MLEC, MCEMP1, PGRMC1, CD33 (Siglecf), CHRNB4, TARM1, KCNAB2, PTPRB, RAB37, RAP2B, Lamtor1, Slc15a4, Tspan14, TMBIM1, TMC6, Tmem63a, PLAU(21-431), VAMP8, Atp6v1d, ATP11A, CD177, SLC2A3, HGSNAT, Lamtor2, Lamtor3, TRPM2, TOM1, RAB44, Slco4c1, DNAJC5, CMTM6, Lilra5(24-439), CD93, UBR4, ITGB2, FPR2, P2RX1, CD53, Homologues of CEACAM3, MMP25, RAP1A, SCAMP1, SNAP23, SNAP25 {S-palmitoyl-L-cysteine at 85, S-palmitoyl-L-cysteine at 88, S-palmitoyl-L-cysteine at 90, S-palmitoyl-L-cysteine at 92}, 4xPalmC-CD36, Tnfrsf1b, GPI-PLAUR, ITGAV(31-1048) (Itgav)
  Homologues of CEACAM3 = any of Psg18(35-252), Ceacam1(35-252), Psg29(35-252), Psg22(35-252), Ceacam2(35-252)
  4xPalmC-CD36: with S-palmitoyl-L-cysteine at 3, S-palmitoyl-L-cysteine at 464, S-palmitoyl-L-cysteine at 466, S-palmitoyl-L-cysteine at 7
  GPI-PLAUR: with glycine amide at 305
Evidence (PubMed): 9160655, 2480351, 8123855, 4106490, 23650620

6. Exocytosis of tertiary granule lumen proteins
Equation: Tertiary granule lumen proteins [tertiary granule lumen] => Tertiary granule lumen proteins [extracellular region]
Where:
  Tertiary granule lumen proteins = any of PPBP(35-128), CYFIP1, IDH1, QPCT, GOLGA7, Hbb-bs, MMP9, YPEL5, Homologues of PRSS3, ASAH1(143-395), LTF, QSOX1, CANT1, PTPN6, Pglyrp1, PTX3, OSCAR, ORM1, OLFM4, NIT2, TIMP2, MMP8, ILF2, HP, CXCL1(35-107), GGH, FOLR3 (Folr2), PRG3, Crisp2, CFP, CHIT1, CAMP(134-170), CNN2, ARMC8, SPTAN1, Lyz2, CTSD(65-412), CTSH(116-335), CTSS, CST3, CSTB, CDA, Sh3glb2(1-430), FTH1, FLG2, ALDOC(2-364), ALDOA, GSDMD, PGM1, LTA4H, Tnfaip6, B2M(21-119)
  Homologues of PRSS3 = any of PRSS3 (Prss2), Prss3l(81-304), Prss1l(81-304), PRSS3, Try10(81-304), Try5(81-304), PRSS3 (Try4), Prss1
Evidence (PubMed): 7535822, 14613775, 23650620

7. Exocytosis of azurophil granule membrane proteins
Equation: Azurophil granule membrane proteins [azurophil granule membrane] => Azurophil granule membrane proteins [plasma membrane]
Where:
  Azurophil granule membrane proteins = any of LPCAT1, ATP11B, B4galt1, MANBA, BST2, BRI3, NFAM1, LAMP1, LAMP2, CD63, CMTM6, CPNE1, CPNE3, Dnajc13, DNAJC5, DDOST, FPR1, GLIPR1, PIGR(19-603), ABCA13, Irag2, MAGT1, MGST1(2-155), NDUFC2, NCSTN, Slco4c1, VNN1, PSEN1(1-298), PRCP, PSAP(17-524), ACPP (Acp3), Homologues of HLA-H, RAB3D, RAB44, RAB5C, SURF4(1-269), SYNGR1, SNAP29, TOM1, Tmem179b, Atp6v0c, VAPA(1-249), C3AR1, Tmem30a (Cdc50a), CKAP4, RAB37, Lamtor1, VAMP8, GAA, STOM, ATP8A1, ARL8A, RAP1B, CD68
  Homologues of HLA-H = any of H2-M5(25-362), H2-M11(25-362), H2-M1(25-362), H2-M9(25-362), H2-M10.1(25-362), H2-T3(25-362), H2-M3(25-362), H2-T22(25-362), H2-M2(25-362), H2-M10.6(25-362), H2-M10.3(25-362), H2-M10.5(25-362), H2-M10.4(25-362), H2-M10.2(25-362)
Evidence (PubMed): 8692836, 12183052, 9446668, 2480351, 4238555, 8203473, 8381838

8. Exocytosis of tertiary granule membrane proteins
Equation: Tertiary granule membrane proteins [tertiary granule membrane] => Tertiary granule membrane proteins [plasma membrane]
Where:
  Tertiary granule membrane proteins = any of COPB1, Atp6ap2, ATP11A, Homologues of CLEC4C, CD177, FCER1G, FRMPD3, SLC2A3, NRAS, Lamtor2, Lamtor3, NBEAL2, RAB14, SVIP, TRPM2, CYSTM1, GAA, VAMP8, PLAU(21-431), Tmem63a, TMC6, Tspan14, RAP2B, PTPRB, KCNAB2, TARM1, HGSNAT, CHRNB4, CD33 (Siglecf), MCEMP1, LAIR1, ITGAM, GPR84, STOM, ADAM8, ADAM10, CYBB, CYBA, OLR1, CLEC5A, CLEC4D, Clec12a, PLD1, Cd59b, CD47, Ceacam1(35-526), ATP8B4, ANO6, Atp6v0c, MGAM, ITGAX, Lilra5(22-597), CD93, Serpinb6 (Serpinb6a), UBR4, STBD1, ITGB2, Slc11a1, FPR2, SIRPA, CD53, PTAFR, RAP2C, SNAP23, SNAP25 {S-palmitoyl-L-cysteine at 85, S-palmitoyl-L-cysteine at 88, S-palmitoyl-L-cysteine at 90, S-palmitoyl-L-cysteine at 92}, DYNLL1
Evidence (PubMed): 7535822, 14613775, 23650620

9. Exocytosis of specific granule lumen proteins
Equation: Specific granule lumen proteins [specific granule lumen] => Specific granule lumen proteins [extracellular region]
Where:
  Specific granule lumen proteins = any of RETN, B2M(21-119), SPTAN1, SLPI, ARMC8, CNN2, JUP, CAMP(134-170), CEP290, CHIT1, CHI3L1, CFP, Crisp2, DOCK2, Homologues of DEFA4(64-96), Dnase1l1, NFKB1(1-968), Cracr2a, ERP44, PRG3, FOLR3 (Folr2), GGH, GHDC, CXCL1(35-107), HP, KPNB1, ILF2, LTF, MMP8, LRRC7, TIMP2, LCN2, NIT2, OLFM4, ORM1, OSCAR, PTX3, Pglyrp1, PTPN6, ACAA1 (Acaa1b), PDXK, RAB27A, CANT1, QSOX1, TOLLIP, VCL(2-1134), CYFIP1, QPCT, ELANE, FRK, BPI, ARG1, Homologues of ORM2, Lyz2, CTSD(65-412), CTSZ, GSDMD, AOC1, HPSE(158-543) (Hpse), HPSE(36-109) (Hpse), NEU1
  Homologues of DEFA4(64-96) = any of Defa41(64-96), Defa42(64-96), Defa34(64-96), Defa28(64-96), Defa35(64-96), Defa30(64-96), DEFA4(64-96) homologue F2Z403, Defa36(64-96), Defa40(64-96), Defa29(64-96), Defa2(64-96), Defa3(64-96), Defa5(64-96), Defa31(64-96), Defa26(64-96), Defa20(64-96), AY761185(64-96), Defa38(64-96), Defa25(64-96), Defa24(64-96), Defa23(64-96), Defa17(64-96), Defa22(64-96), Defa21(64-96), Defa39(64-96)
  Homologues of ORM2 = any of ORM2, ORM1, Orm3
Evidence (PubMed): 9160655, 2480351, 8123855, 4106490, 23650620

10. Exocytosis of azurophil granule lumen proteins
Equation: Azurophil granule lumen proteins [azurophil granule lumen] => Azurophil granule lumen proteins [extracellular region]
Where:
  Azurophil granule lumen proteins = any of Lyz2, PRDX6, PSMD1, ACTR2, CAP1, Homologues of ORM2, Serpina3n, GLA, FUCA1, FUCA2, ANXA2, PYCARD, ARG1, ARSA(19-444) (Arsa), ARSA(448-507) (Arsa), ARSB, AGA, ACLY, BPI, GLB1, GUSB, HEXB(122-311), CPPED1, CTSA(29-326), CTSC(25-134) (Ctsc), CTSG, CREG1, GM2A(32-193), C3 alpha chain, Dync1h1, DPP7, DNAJC3, Rnase2a(28-160), Homologues of RNASE2, NPC2, FAF2, FABP5, P49945, FRK, PXLP-PYGB (Pygb), GCA, HEBP2, GRN, HRNR, IMPDH1, IST1, DSN1, PRTN3, Stk11ip, MAN2B1, Arhgap45, MAPK1, Homologues of MNDA, MPO (165-278) (Mpo), MPO (279-745) (Mpo), OxA-GALNS (Galns), GNS, CYB5R3(2-301) (Cyb5r3), Homologues of DEFA3(65-94), Homologues of DEFA1(66-94), ELANE, NHLRC3, NAPRT1, PA2G4, PLAC8, PTGES2, PRSS2 (Try4), PRKCD(1-329) (Prkcd), PRKCD(330-676) (Prkcd), UNC13D, PADI2, GDI2, Homologues of RNASET2, Homologues of SERPINB3, VAT1, SDCBP, CCT2, CCT8, TXNDC5, Trappc1, TUBB4B, TUBB (Tubb5), C6ORF120 (1600012H06Rik), TTR, RETN, TOLLIP, VCP, GGH, ACTR10
  Homologues of RNASE2 = any of Ear14, RNASE2 (Rnase2b), RNASE2 (Ear2), RNASE2 (Ear1), Rnase2a(28-161), Ear10, Ear6
  PXLP-PYGB (Pygb): with N6-pyridoxal phosphate-L-lysine at 681
  OxA-GALNS (Galns): with L-3-oxoalanine (Ser) at 79
  Homologues of DEFA3(65-94) = any of Defa41(65-94), Defa42(65-94), Defa34(65-94), Defa28(65-94), Defa35(65-94), Defa30(65-94), DEFA3(65-94) homologue F2Z403, Defa36(65-94), Defa40(65-94), Defa29(65-94), Defa2(65-94), DEFA3(65-94), Defa5(65-94), Defa31(65-94), Defa26(65-94), Defa20(65-94), AY761185(65-94), Defa38(65-94), Defa25(65-94), Defa24(65-94), Defa23(65-94), Defa17(65-94), Defa22(65-94), Defa21(65-94), Defa39(65-94)
  Homologues of DEFA1(66-94) = any of Defa41(66-94), Defa42(66-94), Defa34(66-94), Defa28(66-94), Defa35(66-94), Defa30(66-94), DEFA1(66-94) homologue F2Z403, Defa36(66-94), Defa40(66-94), Defa29(66-94), Defa2(66-94), Defa3(66-94), Defa5(66-94), Defa31(66-94), Defa26(66-94), Defa20(66-94), AY761185(66-94), Defa38(66-94), Defa25(66-94), Defa24(66-94), Defa23(66-94), Defa17(66-94), Defa22(66-94), Defa21(66-94), Defa39(66-94)
  Homologues of RNASET2 = any of Rnaset2a, Rnaset2b
  Homologues of SERPINB3 = any of Serpinb3c, Serpinb3a, Serpinb3d, Serpinb3b
Evidence (PubMed): 8692836, 12183052, 9446668, 23066164, 2480351, 4238555, 8203473, 8381838

Participating genes (523): 1600012H06Rik, 2310033P09Rik, A1bg, AY761185, Abca13, Acaa1b, Acly, Acp3, Actr10, Actr1b, Actr2, Adam10, Adam8, Adgre5, Adgrg3, Aga, Agl, Agpat2, Ahsg, Alad, Aldh3b1, Aldoa, Aldoc, Alox5, Ampd3, Ano6, Anpep, Anxa2, Aoc1, Ap1m1, Ap2a2, Apaf1, Apeh, Aprt, Arg1, Arhgap45, Arhgap9, Arl8a, Armc8, Arpc5, Arsa, Arsb, Asah1, Atad3a, Atg7, Atp11a, Atp11b, Atp6ap2, Atp6v0a1, Atp6v0c, Atp6v1d, Atp8a1, Atp8b4, B2m, B4galt1, Bin2, Bpi, Bri3, Bst1, Bst2, C3, C3ar1, C5ar1, Cab39, Calm4, Camp, Cand1, Cant1, Cap1, Capn1, Cat, Cct2, Cct8, Cd14, Cd177, Cd36, Cd44, Cd47, Cd53, Cd55, Cd59b, Cd63, Cd68, Cd93, Cda, Cdc50a, Cdk13, Ceacam1, Ceacam2, Cep290, Cfd, Cfp, Chi3l1, Chit1, Chrnb4, Ckap4, Clec12a, Clec4a2, Clec4a3, Clec4a4, Clec4b1, Clec4b2, Clec4d, Clec4n, Clec5a, Cmtm6, Cnn2, Commd3, Commd9, Copb1, Cotl1, Cpne1, Cpne3, Cpped1, Cr1l, Cracr2a, Creg1, Crisp2, Crispld2, Csnk2b, Cst3, Cstb, Ctsa, Ctsb, Ctsc, Ctsd, Ctsg, Ctsh, Ctss, Ctsz, Cxcl1, Cxcr1, Cxcr2, Cyb5r3, Cyba, Cybb, Cyfip1, Cystm1, Ddost, Ddx3x, Defa17, Defa2, Defa20, Defa21, Defa22, Defa23, Defa24, Defa25, Defa26, Defa28, Defa29, Defa3, Defa30, Defa31, Defa34, Defa35, Defa36, Defa38, Defa39, Defa40, Defa41, Defa42, Defa5, Degs1, Dera, Dgat1, Diaph1, Dnajc13, Dnajc3, Dnajc5, Dnase1l1, Dock2, Dok3, Dpp7, Dsc1, Dsg1a, Dsn1, Dsp, Dync1h1, Dync1li1, Dynll1, Dynlt1, Ear1, Ear10, Ear14, Ear2, Ear6, Eef1a1, Eef2, Elane, Enpp4, Epx, Erp44, F2Z403, Fabp5, Faf2, Fcer1g, Fcgr2b, Fcgr4, Fcna, Fcnb, Fgl2, Fgr, Flg2, Folr2, Fpr1, Fpr2, Frk, Frmpd3, Fth1, Fuca1, Fuca2, Gaa, Galns, Gca, Gdi2, Ggh, Ghdc, Gla, Glb1, Glipr1, Gm2a, Gmfg, Gns, Golga7, Gpi1, Gpr84, Grn, Gsdmd, Gsn, Gstp1, Gusb, Gyg1, H2-M1, H2-M10.1, H2-M10.2, H2-M10.3, H2-M10.4, H2-M10.5, H2-M10.6, H2-M11, H2-M2, H2-M3, H2-M5, H2-M9, H2-Q10, H2-Q7, H2-T22, H2-T3, Hbb-bs, Hebp2, Hexb, Hgsnat, Hk3, Hmgb1, Hmox2, Hp, Hpse, Hrnr, Hsp90aa1, Hsp90ab1, Hspa1a, Hspa1b, Hspa8, Huwe1, Hvcn1, Idh1, Ifi204, Ifi205, Ifi211, Igf2r, Ilf2, Impdh1, Impdh2, Iqgap1, Iqgap2, Irag2, Ist1, Itgal, Itgam, Itgav, Itgax, Itgb2, Jup, Kcmf1, Kcnab2, Kpnb1, Krt1, Lair1, Lamp1, Lamp2, Lamtor1, Lamtor2, Lamtor3, Lcn2, Lgals3, Lilra5, Lpcat1, Lrrc7, Lta4h, Ltf, Lyz2, Magt1, Man2b1, Manba, Mapk1, Mapk14, Mcemp1, Mgam, Mgst1, Mif, Mlec, Mme, Mmp25, Mmp8, Mmp9, Mndal, Mospd2, Mpo, Ms4a3, Mvp, Naprt, Nbeal2, Nckap1l, Ncstn, Ndufc2, Neu1, Nfam1, Nfasc, Nfkb1, Nhlrc3, Nit2, Nme2, Npc2, Nras, Olfm4, Olr1, Orm1, Orm2, Orm3, Ormdl3, Oscar, Ostf1, P2rx1, P49945, Pa2g4, Padi2, Pafah1b2, Pdap1, Pdxk, Pecam1, Pfkl, Pgam1, Pglyrp1, Pgm1, Pgm2, Pgrmc1, Pigr, Pkm, Pkp1, Plac8, Plau, Plaur, Pld1, Plekho2, Pnp, Pnp2, Ppbp, Ppia, Ppie, Prcp, Prdx4, Prdx6, Prg2, Prg3, Prkcd, Prss1, Prss1l, Prss2, Prss3, Prss3l, Prtn3, Psap, Psen1, Psg18, Psg22, Psg29, Psma2, Psma5, Psmb1, Psmb7, Psmc2, Psmc3, Psmd1, Psmd11, Psmd12, Psmd13, Psmd14, Psmd2, Psmd3, Psmd6, Psmd7, Ptafr, Ptges2, Ptpn6, Ptprb, Ptprc, Ptprj, Ptprn2, Ptx3, Pycard, Pygb, Pygl, Qpct, Qsox1, Rab10, Rab14, Rab18, Rab24, Rab27a, Rab31, Rab37, Rab3a, Rab3d, Rab44, Rab4b, Rab5b, Rab5c, Rab6a, Rab7, Rab9b, Rac1, Rap1a, Rap1b, Rap2b, Rap2c, Retn, Rhoa, Rhof, Rhog, Rnase2a, Rnase2b, Rnaset2a, Rnaset2b, Rock1, S100a11, S100a8, S100a9, Scamp1, Sdcbp, Sell, Serpina1c, Serpina3n, Serpinb10, Serpinb12, Serpinb1a, Serpinb3a, Serpinb3b, Serpinb3c, Serpinb3d, Serpinb6a, Sh3glb2, Siglece, Siglecf, Sirpa, Slc11a1, Slc15a4, Slc27a2, Slc2a3, Slc2a5, Slc44a2, Slco4c1, Slpi, Snap23, Snap25, Snap29, Sptan1, Srp14, Stbd1, Sting1, Stk10, Stk11ip, Stom, Surf4, Svip, Syngr1, Tarm1, Tbc1d10c, Tcirg1, Ticam2, Timp2, Tlr2, Tmbim1, Tmc6, Tmem179b, Tmem63a, Tnfaip6, Tnfrsf1b, Tollip, Tom1, Trappc1, Trpm2, Try10, Try4, Try5, Tspan14, Ttr, Tubb4b, Tubb5, Txndc5, Tyrobp, Ubr4, Unc13d, Vamp8, Vapa, Vat1, Vcl, Vcp, Vnn1, Vps35l, Xrcc5, Xrcc6, Ypel5

Name of the pathway: Neutrophil degranulation
Reactome R-MMU-6798695; GO: neutrophil degranulation (GO:0043312)

Part of: Innate Immune System

Evidence (PubMed): 8692836, 17627888, 1378856, 20338884, 23650620